Heme O biosynthesis in Kordia antarctica

Class: Porphyrin-containing compound metabolism. Proteins placed by automatic annotation (unreviewed entries).

Sub-pathway: heme O from protoheme
Step 1 of 1: heme o synthase (EC 2.5.1.141). Genes: ctaB1 (IMCC3317_35690, A0A7L4ZNE8)
  heme b + (2E,6E)-farnesyl diphosphate + H2O = Fe(II)-heme o + diphosphate [RHEA:28070]
